IMP biosynthesis via de novo pathway in Ruegeria denitrificans

Class: Purine metabolism. Proteins placed by automatic annotation (unreviewed entries).

Sub-pathway: IMP from 5-formamido-1-(5-phospho-D-ribosyl)imidazole-4-carboxamide
Step 1 of 1: IMP cyclohydrolase (EC 3.5.4.10); phosphoribosylaminoimidazolecarboxamide formyltransferase (EC 2.1.2.3). Genes: purH (RUE5091_02909, A0A0P1IDJ5)
  IMP + H2O = 5-formamido-1-(5-phospho-D-ribosyl)imidazole-4-carboxamide [RHEA:18445]
  (6R)-10-formyltetrahydrofolate + 5-amino-1-(5-phospho-beta-D-ribosyl)imidazole-4-carboxamide = 5-formamido-1-(5-phospho-D-ribosyl)imidazole-4-carboxamide + (6S)-5,6,7,8-tetrahydrofolate [RHEA:22192]

Sub-pathway: N(1)-(5-phospho-D-ribosyl)glycinamide from 5-phospho-alpha-D-ribose 1-diphosphate
Step 1 of 2: amidophosphoribosyltransferase (EC 2.4.2.14). Genes: purF (RUE5091_00667, A0A0P1I3R2)
  5-phospho-beta-D-ribosylamine + L-glutamate + diphosphate = 5-phospho-alpha-D-ribose 1-diphosphate + L-glutamine + H2O [RHEA:14905]
Step 2 of 2: phosphoribosylamine--glycine ligase (EC 6.3.4.13). Genes: purD (RUE5091_01139, A0A0N7M8W5)
  5-phospho-beta-D-ribosylamine + glycine + ATP = N(1)-(5-phospho-beta-D-ribosyl)glycinamide + ADP + phosphate + H(+) [RHEA:17453]

Sub-pathway: N(2)-formyl-N(1)-(5-phospho-D-ribosyl)glycinamide from N(1)-(5-phospho-D-ribosyl)glycinamide (10-formyl THF route)
Step 1 of 1: phosphoribosylglycinamide formyltransferase 1 (EC 2.1.2.2). Genes: purN (RUE5091_01395, A0A0P1I714)
  N(1)-(5-phospho-beta-D-ribosyl)glycinamide + (6R)-10-formyltetrahydrofolate = N(2)-formyl-N(1)-(5-phospho-beta-D-ribosyl)glycinamide + (6S)-5,6,7,8-tetrahydrofolate + H(+) [RHEA:15053]

Sub-pathway: 5-amino-1-(5-phospho-D-ribosyl)imidazole from N(2)-formyl-N(1)-(5-phospho-D-ribosyl)glycinamide
Step 1 of 2: phosphoribosylformylglycinamidine synthase (EC 6.3.5.3). Genes: purL (RUE5091_01666, A0A0N7M9A2), purS (RUE5091_01649, A0A0P1I852)
  N(2)-formyl-N(1)-(5-phospho-beta-D-ribosyl)glycinamide + L-glutamine + ATP + H2O = 2-formamido-N(1)-(5-O-phospho-beta-D-ribosyl)acetamidine + L-glutamate + ADP + phosphate + H(+) [RHEA:17129]
Step 1 of 2: phosphoribosylformylglycinamidine synthase (EC 6.3.5.3); glutaminase (EC 3.5.1.2). Genes: purQ (RUE5091_01648, A0A0P1I7X5)
  N(2)-formyl-N(1)-(5-phospho-beta-D-ribosyl)glycinamide + L-glutamine + ATP + H2O = 2-formamido-N(1)-(5-O-phospho-beta-D-ribosyl)acetamidine + L-glutamate + ADP + phosphate + H(+) [RHEA:17129]
  L-glutamine + H2O = L-glutamate + NH4(+) [RHEA:15889]
Step 2 of 2: phosphoribosylformylglycinamidine cyclo-ligase (EC 6.3.3.1). Genes: purM (RUE5091_01394, A0A0P1I711)
  2-formamido-N(1)-(5-O-phospho-beta-D-ribosyl)acetamidine + ATP = 5-amino-1-(5-phospho-beta-D-ribosyl)imidazole + ADP + phosphate + H(+) [RHEA:23032]

Sub-pathway: 5-amino-1-(5-phospho-D-ribosyl)imidazole-4-carboxylate from 5-amino-1-(5-phospho-D-ribosyl)imidazole (N5-CAIR route)
Step 1 of 2: 5-(carboxyamino)imidazole ribonucleotide synthase (EC 6.3.4.18). Genes: purK (RUE5091_00229, A0A0P1IAB0)
  5-amino-1-(5-phospho-beta-D-ribosyl)imidazole + hydrogencarbonate + ATP = 5-carboxyamino-1-(5-phospho-D-ribosyl)imidazole + ADP + phosphate + 2 H(+) [RHEA:19317]
Step 2 of 2: 5-(carboxyamino)imidazole ribonucleotide mutase (EC 5.4.99.18). Genes: purE (RUE5091_00230, A0A0P1ILZ7)
  5-carboxyamino-1-(5-phospho-D-ribosyl)imidazole + H(+) = 5-amino-1-(5-phospho-D-ribosyl)imidazole-4-carboxylate [RHEA:13193]

Sub-pathway: 5-amino-1-(5-phospho-D-ribosyl)imidazole-4-carboxamide from 5-amino-1-(5-phospho-D-ribosyl)imidazole-4-carboxylate
Step 1 of 2: phosphoribosylaminoimidazolesuccinocarboxamide synthase (EC 6.3.2.6). Genes: purC (RUE5091_01651, A0A0P1I840)
  5-amino-1-(5-phospho-D-ribosyl)imidazole-4-carboxylate + L-aspartate + ATP = (2S)-2-[5-amino-1-(5-phospho-beta-D-ribosyl)imidazole-4-carboxamido]succinate + ADP + phosphate + 2 H(+) [RHEA:22628]
Step 2 of 2: adenylosuccinate lyase (EC 4.3.2.2). Genes: purB (RUE5091_00872, A0A0P1IG62)
  (2S)-2-[5-amino-1-(5-phospho-beta-D-ribosyl)imidazole-4-carboxamido]succinate = 5-amino-1-(5-phospho-beta-D-ribosyl)imidazole-4-carboxamide + fumarate [RHEA:23920]
  N(6)-(1,2-dicarboxyethyl)-AMP = fumarate + AMP [RHEA:16853]
